FMN biosynthesis in Mixta gaviniae

Class: Cofactor biosynthesis. Proteins placed by automatic annotation (unreviewed entries).

Sub-pathway: FMN from riboflavin (ATP route)
Step 1 of 1: riboflavin kinase (EC 2.7.1.26); FAD synthase (EC 2.7.7.2). Genes: C2E15_04085 (A0A2L0ICK7)
  riboflavin + ATP = FMN + ADP + H(+) [RHEA:14357]
  FMN + ATP + H(+) = FAD + diphosphate [RHEA:17237]
